Cell wall organisation > hemicellulose > xylan > modification and degradation > glucuronoxylan 4-O-methyltransferase
Panicum hallii, MapMan bin assignment (PLAZA 5.0)

Identifier: 21.2.2.2.3
Parent bin: Cell wall organisation > hemicellulose > xylan > modification and degradation

Genes assigned to this bin (1):
- Pahal.3G057000
